PpGpp biosynthesis in Enterovibrio nigricans DSM 22720

Class: Purine metabolism. Proteins placed by automatic annotation (unreviewed entries).

Sub-pathway: ppGpp from GDP
Step 1 of 1: guanosine-3',5'-bis(diphosphate) 3'-diphosphatase (EC 3.1.7.2). Genes: SAMN02745132_01722 (A0A1T4UGK9)
  guanosine 3',5'-bis(diphosphate) + H2O = GDP + diphosphate + H(+) [RHEA:14253]

Sub-pathway: ppGpp from GTP
Step 2 of 2: guanosine-5'-triphosphate,3'-diphosphate diphosphatase (EC 3.6.1.40). Genes: gppA (SAMN02745132_03016, A0A1T4V163)
  guanosine 3'-diphosphate 5'-triphosphate + H2O = guanosine 3',5'-bis(diphosphate) + phosphate + H(+) [RHEA:13073]
